Pathway: Cyanoamino acid metabolism - Peterkaempfera podocarpi
KEGG pathway ppod00460
Organism: Peterkaempfera podocarpi (Prokaryotes > Bacteria > Actinomycetota > Peterkaempfera)
Genes are placed on KEGG's reference pathway by orthology. The organism may not use every step.
Only part of this genome's gene assignments is listed here.
Class: Metabolism > Metabolism of other amino acids

Reactions
  Glycine <=> L-Serine. 5,10-Methylenetetrahydrofolate + Glycine + H2O <=> Tetrahydrofolate + L-Serine (R00945, EC 2.1.2.1). Catalysed by glycine hydroxymethyltransferase: glyA (AB0761_13970), glyA (AB0761_14325), glyA (AB0761_22680).
